A KEGG organism pathway
Organism: Bacillus aerius (Prokaryotes > Bacteria > Bacilli > Bacillus)
Genes are placed on KEGG's reference pathway by orthology. The organism may not use every step.

## Reaction sequence 1
Step 1: Acetyl-[acyl-carrier protein] + Malonyl-[acyl-carrier protein] => Acetoacetyl-[acp]. Acetyl-[acyl-carrier protein] + Malonyl-[acyl-carrier protein] <=> Acetoacetyl-[acp] + CO2 + Acyl-carrier protein (R04355, EC 2.3.1.179). Catalysed by 3-oxoacyl-[acyl-carrier-protein] synthase II: fabF (RE735_13945).
Step 2: Acetoacetyl-[acp] <=> (3R)-3-Hydroxybutanoyl-[acyl-carrier protein]. (3R)-3-Hydroxybutanoyl-[acyl-carrier protein] + NADP+ <=> Acetoacetyl-[acp] + NADPH + H+ (R04533, EC 1.1.1.100). Catalysed by 3-oxoacyl-[acyl-carrier protein] reductase: RE735_06515, RE735_11370, fabG (RE735_11885), RE735_12945.
Step 3: (3R)-3-Hydroxybutanoyl-[acyl-carrier protein] <=> But-2-enoyl-[acyl-carrier protein]. (3R)-3-Hydroxybutanoyl-[acyl-carrier protein] <=> But-2-enoyl-[acyl-carrier protein] + H2O (R04428, EC 4.2.1.59). Catalysed by 3-hydroxyacyl-[acyl-carrier-protein] dehydratase: fabZ (RE735_02755).
Step 4: But-2-enoyl-[acyl-carrier protein] <=> Butyryl-[acp]. Butyryl-[acp] + NAD+ <=> But-2-enoyl-[acyl-carrier protein] + NADH + H+ (R04429, EC 1.3.1.9). Catalysed by enoyl-[acyl-carrier protein] reductase I: fabI (RE735_13740). Alternatively: Butyryl-[acp] + NADP+ <=> But-2-enoyl-[acyl-carrier protein] + NADPH + H+ (R04430, EC 1.3.1.10, 1.3.1.104). Catalysed by enoyl-[acyl-carrier protein] reductase I: fabI; enoyl-[acyl-carrier protein] reductase III: fabL (RE735_15245).
Step 5: Butyryl-[acp] + Malonyl-[acyl-carrier protein] => 3-Oxohexanoyl-[acp]. Butyryl-[acp] + Malonyl-[acyl-carrier protein] <=> 3-Oxohexanoyl-[acp] + CO2 + Acyl-carrier protein (R04952, EC 2.3.1.179). Catalysed by 3-oxoacyl-[acyl-carrier-protein] synthase II: fabF.
Step 6: 3-Oxohexanoyl-[acp] <=> (3R)-3-Hydroxyhexanoyl-[acyl-carrier protein]. (3R)-3-Hydroxyhexanoyl-[acyl-carrier protein] + NADP+ <=> 3-Oxohexanoyl-[acp] + NADPH + H+ (R04953, EC 1.1.1.100). Catalysed by 3-oxoacyl-[acyl-carrier protein] reductase: RE735_06515, RE735_11370, fabG, RE735_12945.
Step 7: (3R)-3-Hydroxyhexanoyl-[acyl-carrier protein] <=> trans-Hex-2-enoyl-[acp]. (3R)-3-Hydroxyhexanoyl-[acyl-carrier protein] <=> trans-Hex-2-enoyl-[acp] + H2O (R04954, EC 4.2.1.59). Catalysed by 3-hydroxyacyl-[acyl-carrier-protein] dehydratase: fabZ.
Step 8: trans-Hex-2-enoyl-[acp] <=> Hexanoyl-[acp]. Hexanoyl-[acp] + NAD+ <=> trans-Hex-2-enoyl-[acp] + NADH + H+ (R04955, EC 1.3.1.9). Catalysed by enoyl-[acyl-carrier protein] reductase I: fabI. Alternatively: Hexanoyl-[acp] + NADP+ <=> trans-Hex-2-enoyl-[acp] + NADPH + H+ (R04956, EC 1.3.1.10, 1.3.1.104). Catalysed by enoyl-[acyl-carrier protein] reductase I: fabI; enoyl-[acyl-carrier protein] reductase III: fabL.
Step 9: Hexanoyl-[acp] + Malonyl-[acyl-carrier protein] => 3-Oxooctanoyl-[acp]. Hexanoyl-[acp] + Malonyl-[acyl-carrier protein] <=> 3-Oxooctanoyl-[acp] + CO2 + Acyl-carrier protein (R04957, EC 2.3.1.179). Catalysed by 3-oxoacyl-[acyl-carrier-protein] synthase II: fabF.
Step 10: 3-Oxooctanoyl-[acp] <=> (3R)-3-Hydroxyoctanoyl-[acyl-carrier protein]. (3R)-3-Hydroxyoctanoyl-[acyl-carrier protein] + NADP+ <=> 3-Oxooctanoyl-[acp] + NADPH + H+ (R04536, EC 1.1.1.100). Catalysed by 3-oxoacyl-[acyl-carrier protein] reductase: RE735_06515, RE735_11370, fabG, RE735_12945.
Step 11: (3R)-3-Hydroxyoctanoyl-[acyl-carrier protein] <=> trans-Oct-2-enoyl-[acp]. (3R)-3-Hydroxyoctanoyl-[acyl-carrier protein] <=> trans-Oct-2-enoyl-[acp] + H2O (R04537, EC 4.2.1.59). Catalysed by 3-hydroxyacyl-[acyl-carrier-protein] dehydratase: fabZ.
Step 12: trans-Oct-2-enoyl-[acp] <=> Octanoyl-[acp]. Octanoyl-[acp] + NAD+ <=> trans-Oct-2-enoyl-[acp] + NADH + H+ (R04958, EC 1.3.1.9). Catalysed by enoyl-[acyl-carrier protein] reductase I: fabI. Alternatively: Octanoyl-[acp] + NADP+ <=> trans-Oct-2-enoyl-[acp] + NADPH + H+ (R04959, EC 1.3.1.10, 1.3.1.104). Catalysed by enoyl-[acyl-carrier protein] reductase I: fabI; enoyl-[acyl-carrier protein] reductase III: fabL.
Step 13: Octanoyl-[acp] + Malonyl-[acyl-carrier protein] => 3-Oxodecanoyl-[acp]. Octanoyl-[acp] + Malonyl-[acyl-carrier protein] <=> 3-Oxodecanoyl-[acp] + CO2 + Acyl-carrier protein (R04960, EC 2.3.1.179). Catalysed by 3-oxoacyl-[acyl-carrier-protein] synthase II: fabF.
Step 14: 3-Oxodecanoyl-[acp] <=> (3R)-3-Hydroxydecanoyl-[acyl-carrier protein]. (3R)-3-Hydroxydecanoyl-[acyl-carrier protein] + NADP+ <=> 3-Oxodecanoyl-[acp] + NADPH (R04534, EC 1.1.1.100). Catalysed by 3-oxoacyl-[acyl-carrier protein] reductase: RE735_06515, RE735_11370, fabG, RE735_12945.
Step 15: (3R)-3-Hydroxydecanoyl-[acyl-carrier protein] <=> trans-Dec-2-enoyl-[acp]. (3R)-3-Hydroxydecanoyl-[acyl-carrier protein] <=> trans-Dec-2-enoyl-[acp] + H2O (R04535, EC 4.2.1.59). Catalysed by 3-hydroxyacyl-[acyl-carrier-protein] dehydratase: fabZ.
Step 16: trans-Dec-2-enoyl-[acp] <=> Decanoyl-[acp]. Decanoyl-[acp] + NAD+ <=> trans-Dec-2-enoyl-[acp] + NADH + H+ (R04961, EC 1.3.1.9). Catalysed by enoyl-[acyl-carrier protein] reductase I: fabI. Alternatively: Decanoyl-[acp] + NADP+ <=> trans-Dec-2-enoyl-[acp] + NADPH + H+ (R04962, EC 1.3.1.10, 1.3.1.104). Catalysed by enoyl-[acyl-carrier protein] reductase I: fabI; enoyl-[acyl-carrier protein] reductase III: fabL.
Step 17: Decanoyl-[acp] + Malonyl-[acyl-carrier protein] => 3-Oxododecanoyl-[acp]. Decanoyl-[acp] + Malonyl-[acyl-carrier protein] <=> 3-Oxododecanoyl-[acp] + CO2 + Acyl-carrier protein (R04963, EC 2.3.1.179). Catalysed by 3-oxoacyl-[acyl-carrier-protein] synthase II: fabF.
Step 18: 3-Oxododecanoyl-[acp] <=> (3R)-3-Hydroxydodecanoyl-[acyl-carrier protein]. (3R)-3-Hydroxydodecanoyl-[acyl-carrier protein] + NADP+ <=> 3-Oxododecanoyl-[acp] + NADPH + H+ (R04964, EC 1.1.1.100). Catalysed by 3-oxoacyl-[acyl-carrier protein] reductase: RE735_06515, RE735_11370, fabG, RE735_12945.
Step 19: (3R)-3-Hydroxydodecanoyl-[acyl-carrier protein] <=> trans-Dodec-2-enoyl-[acp]. (3R)-3-Hydroxydodecanoyl-[acyl-carrier protein] <=> trans-Dodec-2-enoyl-[acp] + H2O (R04965, EC 4.2.1.59). Catalysed by 3-hydroxyacyl-[acyl-carrier-protein] dehydratase: fabZ.
Step 20: trans-Dodec-2-enoyl-[acp] <=> Dodecanoyl-[acyl-carrier protein]. Dodecanoyl-[acyl-carrier protein] + NAD+ <=> trans-Dodec-2-enoyl-[acp] + NADH + H+ (R04724, EC 1.3.1.9). Catalysed by enoyl-[acyl-carrier protein] reductase I: fabI. Alternatively: Dodecanoyl-[acyl-carrier protein] + NADP+ <=> trans-Dodec-2-enoyl-[acp] + NADPH + H+ (R04725, EC 1.3.1.10, 1.3.1.104). Catalysed by enoyl-[acyl-carrier protein] reductase I: fabI; enoyl-[acyl-carrier protein] reductase III: fabL.
Step 21: Dodecanoyl-[acyl-carrier protein] + Malonyl-[acyl-carrier protein] => 3-Oxotetradecanoyl-[acp]. Dodecanoyl-[acyl-carrier protein] + Malonyl-[acyl-carrier protein] <=> 3-Oxotetradecanoyl-[acp] + CO2 + Acyl-carrier protein (R04726, EC 2.3.1.179). Catalysed by 3-oxoacyl-[acyl-carrier-protein] synthase II: fabF.
Step 22: 3-Oxotetradecanoyl-[acp] <=> (3R)-3-Hydroxytetradecanoyl-[acyl-carrier protein]. (3R)-3-Hydroxytetradecanoyl-[acyl-carrier protein] + NADP+ <=> 3-Oxotetradecanoyl-[acp] + NADPH + H+ (R04566, EC 1.1.1.100). Catalysed by 3-oxoacyl-[acyl-carrier protein] reductase: RE735_06515, RE735_11370, fabG, RE735_12945.
Step 23: (3R)-3-Hydroxytetradecanoyl-[acyl-carrier protein] <=> trans-Tetradec-2-enoyl-[acp]. (3R)-3-Hydroxytetradecanoyl-[acyl-carrier protein] <=> trans-Tetradec-2-enoyl-[acp] + H2O (R04568, EC 4.2.1.59). Catalysed by 3-hydroxyacyl-[acyl-carrier-protein] dehydratase: fabZ.
Step 24: trans-Tetradec-2-enoyl-[acp] <=> Tetradecanoyl-[acp]. Tetradecanoyl-[acp] + NAD+ <=> trans-Tetradec-2-enoyl-[acp] + NADH + H+ (R04966, EC 1.3.1.9). Catalysed by enoyl-[acyl-carrier protein] reductase I: fabI. Alternatively: Tetradecanoyl-[acp] + NADP+ <=> trans-Tetradec-2-enoyl-[acp] + NADPH + H+ (R04967, EC 1.3.1.10, 1.3.1.104). Catalysed by enoyl-[acyl-carrier protein] reductase I: fabI; enoyl-[acyl-carrier protein] reductase III: fabL.
Step 25: Tetradecanoyl-[acp] + Malonyl-[acyl-carrier protein] => 3-Oxohexadecanoyl-[acp]. Tetradecanoyl-[acp] + Malonyl-[acyl-carrier protein] <=> 3-Oxohexadecanoyl-[acp] + CO2 + Acyl-carrier protein (R04968, EC 2.3.1.179). Catalysed by 3-oxoacyl-[acyl-carrier-protein] synthase II: fabF.
Step 26: 3-Oxohexadecanoyl-[acp] <=> (3R)-3-Hydroxypalmitoyl-[acyl-carrier protein]. (3R)-3-Hydroxypalmitoyl-[acyl-carrier protein] + NADP+ <=> 3-Oxohexadecanoyl-[acp] + NADPH + H+ (R04543, EC 1.1.1.100). Catalysed by 3-oxoacyl-[acyl-carrier protein] reductase: RE735_06515, RE735_11370, fabG, RE735_12945.
Step 27: (3R)-3-Hydroxypalmitoyl-[acyl-carrier protein] <=> trans-Hexadec-2-enoyl-[acp]. (3R)-3-Hydroxypalmitoyl-[acyl-carrier protein] <=> trans-Hexadec-2-enoyl-[acp] + H2O (R04544, EC 4.2.1.59). Catalysed by 3-hydroxyacyl-[acyl-carrier-protein] dehydratase: fabZ.
Step 28: trans-Hexadec-2-enoyl-[acp] <=> Hexadecanoyl-[acp]. Hexadecanoyl-[acp] + NAD+ <=> trans-Hexadec-2-enoyl-[acp] + NADH + H+ (R04969, EC 1.3.1.9). Catalysed by enoyl-[acyl-carrier protein] reductase I: fabI. Alternatively: Hexadecanoyl-[acp] + NADP+ <=> trans-Hexadec-2-enoyl-[acp] + NADPH + H+ (R04970, EC 1.3.1.10, 1.3.1.104). Catalysed by enoyl-[acyl-carrier protein] reductase I: fabI; enoyl-[acyl-carrier protein] reductase III: fabL.

## Reaction sequence 2 (genes listed for only part of it)
Step 1: Acetyl-CoA <=> Malonyl-CoA. ATP + Acetyl-CoA + HCO3- <=> ADP + Orthophosphate + Malonyl-CoA (R00742, EC 6.4.1.2). Catalysed by acetyl-CoA carboxylase, biotin carboxylase subunit: accC (RE735_08875), RE735_10720; acetyl-CoA carboxylase carboxyl transferase subunit alpha: accA (RE735_06570); acetyl-CoA carboxylase carboxyl transferase subunit beta: accD (RE735_06565); acetyl-CoA carboxylase biotin carboxyl carrier protein: accB (RE735_08870), RE735_10725.
Step 2: Malonyl-CoA => Malonyl-[acyl-carrier protein]. Malonyl-CoA + Acyl-carrier protein <=> CoA + Malonyl-[acyl-carrier protein] (R01626, EC 2.3.1.39). Catalysed by [acyl-carrier-protein] S-malonyltransferase: fabD (RE735_11890).
Step 3: From the substrate of step 1: Acetyl-CoA => Acetyl-[acyl-carrier protein]. Reaction R01624. No gene is listed for this step.
Step 4: Acetyl-[acyl-carrier protein] + Malonyl-[acyl-carrier protein] => Acetoacetyl-[acp]. Reaction R04355 (fabF), as in step 1 of reaction sequence 1.
- Alternative to steps 3-4: Acetyl-CoA + Malonyl-[acyl-carrier protein] => Acetoacetyl-[acp]. Acetyl-CoA + Malonyl-[acyl-carrier protein] <=> Acetoacetyl-[acp] + CoA + CO2 (R10707, EC 2.3.1.180). Catalysed by 3-oxoacyl-[acyl-carrier-protein] synthase III: RE735_13950.

## Further reactions
- Hexadecanoic acid => Palmitoyl-CoA. ATP + Hexadecanoic acid + CoA <=> AMP + Palmitoyl-CoA + Diphosphate (R01280, EC 6.2.1.3). Catalysed by long-chain-fatty-acid---CoA ligase: RE735_06810, RE735_14395.
- Acyl-[acyl-carrier protein] + Malonyl-[acyl-carrier protein] => 3-Oxoacyl-[acyl-carrier protein]. Acyl-[acyl-carrier protein] + Malonyl-[acyl-carrier protein] <=> 3-Oxoacyl-[acyl-carrier protein] + CO2 + Acyl-carrier protein (R02768, EC 2.3.1.179). Catalysed by 3-oxoacyl-[acyl-carrier-protein] synthase II: fabF.
- 3-Oxoacyl-[acyl-carrier protein] <=> (3R)-3-Hydroxyacyl-[acyl-carrier protein]. (3R)-3-Hydroxyacyl-[acyl-carrier protein] + NADP+ <=> 3-Oxoacyl-[acyl-carrier protein] + NADPH + H+ (R02767, EC 1.1.1.100). Catalysed by 3-oxoacyl-[acyl-carrier protein] reductase: RE735_06515, RE735_11370, fabG, RE735_12945.
- (3R)-3-Hydroxyacyl-[acyl-carrier protein] <=> trans-2,3-Dehydroacyl-[acyl-carrier protein]. (3R)-3-Hydroxyacyl-[acyl-carrier protein] <=> trans-2,3-Dehydroacyl-[acyl-carrier protein] + H2O (R10208, EC 4.2.1.59). Catalysed by 3-hydroxyacyl-[acyl-carrier-protein] dehydratase: fabZ.
- trans-2,3-Dehydroacyl-[acyl-carrier protein] <=> Acyl-[acyl-carrier protein]. Acyl-[acyl-carrier protein] + NAD+ <=> trans-2,3-Dehydroacyl-[acyl-carrier protein] + NADH + H+ (R01403, EC 1.3.1.9). Catalysed by enoyl-[acyl-carrier protein] reductase I: fabI.
- trans-2,3-Dehydroacyl-[acyl-carrier protein] <=> Acyl-[acyl-carrier protein]. Acyl-[acyl-carrier protein] + NADP+ <=> trans-2,3-Dehydroacyl-[acyl-carrier protein] + NADPH + H+ (R01404, EC 1.3.1.10, 1.3.1.104). Catalysed by enoyl-[acyl-carrier protein] reductase I: fabI; enoyl-[acyl-carrier protein] reductase III: fabL.
- Hexadecanoyl-[acp] + Malonyl-[acyl-carrier protein] => 3-Oxostearoyl-[acp]. Hexadecanoyl-[acp] + Malonyl-[acyl-carrier protein] <=> 3-Oxostearoyl-[acp] + Acyl-carrier protein + CO2 (R07762, EC 2.3.1.179). Catalysed by 3-oxoacyl-[acyl-carrier-protein] synthase II: fabF.
- 3-Oxostearoyl-[acp] <=> (3R)-3-Hydroxyoctadecanoyl-[acyl-carrier protein]. 3-Oxostearoyl-[acp] + NADPH + H+ <=> (3R)-3-Hydroxyoctadecanoyl-[acyl-carrier protein] + NADP+ (R07763, EC 1.1.1.100). Catalysed by 3-oxoacyl-[acyl-carrier protein] reductase: RE735_06515, RE735_11370, fabG, RE735_12945.
- (3R)-3-Hydroxyoctadecanoyl-[acyl-carrier protein] <=> (2E)-Octadecenoyl-[acp]. (3R)-3-Hydroxyoctadecanoyl-[acyl-carrier protein] <=> (2E)-Octadecenoyl-[acp] + H2O (R07764, EC 2.3.1.-, 4.2.1.-). Catalysed by 3-hydroxyacyl-[acyl-carrier-protein] dehydratase: fabZ.
- (2E)-Octadecenoyl-[acp] <=> Octadecanoyl-[acyl-carrier protein]. (2E)-Octadecenoyl-[acp] + NADH + H+ <=> Octadecanoyl-[acyl-carrier protein] + NAD+ (R07765, EC 1.3.1.9). Catalysed by enoyl-[acyl-carrier protein] reductase I: fabI.
- Long-chain fatty acid => Long-chain acyl-CoA. ATP + Long-chain fatty acid + CoA <=> AMP + Diphosphate + Long-chain acyl-CoA (R00390, EC 6.2.1.3). Catalysed by long-chain-fatty-acid---CoA ligase: RE735_06810, RE735_14395.

## Other genes on the map
- acpP (RE735_11880): acyl carrier protein [K02078]

This pathway is Fatty acid biosynthesis - Bacillus aerius.
KEGG pathway baei00061
Class: Metabolism > Lipid metabolism

## Modules complete in this genome
- beta-Oxidation, acyl-CoA synthesis (M00086)
- Fatty acid biosynthesis, initiation (M00082)
- Fatty acid biosynthesis, elongation (M00083)
